A KEGG organism pathway
Organism: Cereibacter sphaeroides KD131 (Prokaryotes > Bacteria > Alphaproteobacteria > Cereibacter)
The steps and any description are KEGG's general ones. This genome's genes are matched to them by orthology.

Reactions:
2-Hydroxycyclohexane-1-carbonyl-CoA => 2-Oxocyclohexane-1-carbonyl-CoA. 2-Hydroxycyclohexane-1-carbonyl-CoA + NAD+ <=> 2-Oxocyclohexane-1-carbonyl-CoA + NADH + H+ (R05582, EC 1.1.1.-). Catalysed by 2-hydroxycyclohexanecarboxyl-CoA dehydrogenase: RSKD131_4467.
2-Oxo-2,3-dihydrofuran-5-acetate => 3-Oxoadipate. 2-Oxo-2,3-dihydrofuran-5-acetate + H2O <=> 3-Oxoadipate (R02991, EC 3.1.1.24). Catalysed by 3-oxoadipate enol-lactonase: RSKD131_0569, RSKD131_4326.
Cyclohexane-1-carboxylate => trans-4-Hydroxycyclohexanecarboxylate. Cyclohexane-1-carboxylate + 2 Reduced ferredoxin + Oxygen + 2 H+ <=> trans-4-Hydroxycyclohexanecarboxylate + 2 Oxidized ferredoxin + H2O (R13327, EC 1.14.15.40). Catalysed by 3-phenylpropionate/trans-cinnamate dioxygenase ferredoxin reductase component: RSKD131_2272; ferredoxin, 2Fe-2S: RSKD131_1681.
Catechol => 2-Hydroxymuconate semialdehyde. Catechol + Oxygen <=> 2-Hydroxymuconate semialdehyde (R00816, EC 1.13.11.2). Catalysed by catechol 2,3-dioxygenase: RSKD131_0533.
3-Oxoadipyl-CoA => Succinyl-CoA + Acetyl-CoA. Succinyl-CoA + Acetyl-CoA <=> CoA + 3-Oxoadipyl-CoA (R00829, EC 2.3.1.174). Catalysed by 3-oxoadipyl-CoA thiolase: RSKD131_3704.
3-Carboxy-cis,cis-muconate => 2-Carboxy-2,5-dihydro-5-oxofuran-2-acetate. 2-Carboxy-2,5-dihydro-5-oxofuran-2-acetate <=> 3-Carboxy-cis,cis-muconate (R03307, EC 5.5.1.2). Catalysed by 3-carboxy-cis,cis-muconate cycloisomerase: RSKD131_4391.
2-Carboxy-2,5-dihydro-5-oxofuran-2-acetate <=> 2-Oxo-2,3-dihydrofuran-5-acetate. 2-Carboxy-2,5-dihydro-5-oxofuran-2-acetate <=> 2-Oxo-2,3-dihydrofuran-5-acetate + CO2 (R03470, EC 4.1.1.44). Catalysed by 4-carboxymuconolactone decarboxylase: RSKD131_0839.
Parapyruvate => Pyruvate. Parapyruvate <=> 2 Pyruvate (R00008, EC 4.1.3.17). Catalysed by 4-hydroxy-4-methyl-2-oxoglutarate aldolase: RSKD131_3191, RSKD131_3345.
3-Hydroxypimeloyl-CoA => 3-Oxopimeloyl-CoA. 3-Hydroxypimeloyl-CoA + NAD+ <=> 3-Oxopimeloyl-CoA + NADH + H+ (R05305, EC 1.1.1.35). Catalysed by 3-hydroxyacyl-CoA dehydrogenase / enoyl-CoA hydratase / 3-hydroxybutyryl-CoA epimerase: RSKD131_0512; 3-hydroxyacyl-CoA dehydrogenase: RSKD131_3703.
Glutaryl-CoA => Crotonoyl-CoA. Glutaryl-CoA + Electron-transferring flavoprotein <=> Crotonoyl-CoA + Reduced electron-transferring flavoprotein + CO2 (R02488, EC 1.3.8.6). Catalysed by glutaryl-CoA dehydrogenase: RSKD131_2695.
Crotonoyl-CoA => (S)-3-Hydroxybutanoyl-CoA. (S)-3-Hydroxybutanoyl-CoA <=> Crotonoyl-CoA + H2O (R03026, EC 4.2.1.17). Catalysed by 3-hydroxyacyl-CoA dehydrogenase / enoyl-CoA hydratase / 3-hydroxybutyryl-CoA epimerase: RSKD131_0512.
(S)-3-Hydroxybutanoyl-CoA => Acetoacetyl-CoA. (S)-3-Hydroxybutanoyl-CoA + NADP+ <=> Acetoacetyl-CoA + NADPH + H+ (R01976, EC 1.1.1.157). Catalysed by 3-hydroxybutyryl-CoA dehydrogenase: RSKD131_3108.
Acetoacetyl-CoA => Acetyl-CoA. 2 Acetyl-CoA <=> CoA + Acetoacetyl-CoA (R00238, EC 2.3.1.9). Catalysed by acetyl-CoA C-acetyltransferase: RSKD131_0513, RSKD131_2104, RSKD131_2752, RSKD131_3358.
4-Carboxy-4-hydroxy-2-oxoadipate <=> Oxaloacetate + Pyruvate (R00350, EC 4.1.3.17). Catalysed by 4-hydroxy-4-methyl-2-oxoglutarate aldolase: RSKD131_3191, RSKD131_3345.
3-Sulfocatechol => 2-Hydroxymuconate. 3-Sulfocatechol + Oxygen + H2O <=> 2-Hydroxymuconate + Sulfite (R07795, EC 1.13.11.2). Catalysed by catechol 2,3-dioxygenase: RSKD131_0533.

This pathway is Benzoate degradation - Cereibacter sphaeroides KD131.
KEGG pathway rsk00362
Class: Metabolism > Xenobiotics biodegradation and metabolism
